Nitrotoluene degradation - Pseudodesulfovibrio methanolicus
KEGG pathway pmen00633
Organism: Pseudodesulfovibrio methanolicus (Prokaryotes > Bacteria > Thermodesulfobacteriota > Pseudodesulfovibrio)
Derived from the reference map by orthology, which does not show that the pathway is active here.
Only part of this genome's gene assignments is listed here.
Class: Metabolism > Xenobiotics biodegradation and metabolism

[Reactions]
  2,4-Diamino-6-nitrotoluene <=> 2,4-Diamino-6-hydroxylaminotoluene (R08034, EC 1.2.7.1). Catalysed by pyruvate ferredoxin oxidoreductase delta subunit: V8V93_07195; 2-oxoisovalerate/pyruvate ferredoxin oxidoreductase gamma subunit: V8V93_07190.
  2,4-Diamino-6-hydroxylaminotoluene <=> 2,4,6-Triaminotoluene (R08035, EC 1.8.1.22). Catalysed by dissimilatory sulfite reductase alpha subunit: dsrA (V8V93_05390).
